ABC transporters - Halocella sp. SP3-1
KEGG pathway hals02010
Organism: Halocella sp. SP3-1 (Prokaryotes > Bacteria > Clostridia > Halocella)
The steps and any description are KEGG's general ones. This genome's genes are matched to them by orthology.
Class: Environmental Information Processing > Membrane transport

[Interactions and regulation (reference wiring, genes placed by orthology)]
Orthophosphate is linked to the complex of D7D81_00665 [pstB]/D7D81_09060 [pstB] + pstA/D7D81_09055 [pstA] + pstC + D7D81_00700 [pstS]/D7D81_09045 [pstS] (relation type not given).
Tungstate is linked to the complex of D7D81_16290 [tupC] + D7D81_16295 [tupB] + D7D81_16300 [tupA] (relation type not given).
Taurine is linked to the complex of D7D81_16505 [tauB] + D7D81_16515 [tauC] + D7D81_16510 [tauA] (relation type not given).
Alkanesulfonate is linked to the complex of D7D81_16545 [ssuB] + D7D81_16550 [ssuC] + D7D81_16555 [ssuA] (relation type not given).
Bacitracin is linked to the complex of D7D81_13060 [bcrA] + D7D81_13055 [bcrB] (relation type not given).
Fe3+ is linked to the complex of D7D81_00990 [afuC]/D7D81_14955 [afuC] + D7D81_00995 [afuB]/D7D81_14950 [afuB] + D7D81_01000 [afuA] group (D7D81_01000 [afuA], D7D81_01015 [afuA], D7D81_01705 [afuA], D7D81_14945 [afuA]) (relation type not given).
Molybdate is linked to the complex of D7D81_06120 [modC] + modB + modA (relation type not given).
Lipopolysaccharide is linked to the complex of lptB + D7D81_00340 [lptG]/D7D81_04875 [lptG] (relation type not given).
Ciprofloxacin/Norfloxacin/Moxifloxacin is linked to the complex of D7D81_07925 [fluoroquinolone transport system ATP-binding protein] + D7D81_07930 [fluoroquinolone transport system permease protein] + D7D81_07935 [fluoroquinolone transport system permease protein] (relation type not given).
Maltose/Maltodextrin is linked to ugpC (relation type not given).
Betaine/Choline/L-Proline is linked to the complex of D7D81_16410 [proV] + D7D81_16415 [proW] + D7D81_16420 [proX] (relation type not given).
Galactose oligosaccharide/Cyclomaltodextrin/Maltodextrin is linked to the complex of ugpC + D7D81_00360 [ganQ] + D7D81_00365 [ganP] + D7D81_00370 [cycB] (relation type not given).
L-Valine/L-Leucine/L-Isoleucine is linked to the complex of D7D81_01200 [livF]/D7D81_17975 [livF] + D7D81_01205 [livG]/D7D81_06380 [livG] + D7D81_01210 [livM]/D7D81_06395 [livM] + D7D81_01215 [livH]/D7D81_06390 [livH] + D7D81_01220 [livK]/D7D81_06385 [livK]/D7D81_07795 [livK] (relation type not given).
Melibiose/Raffinose/Isomaltotriose is linked to the complex of ugpC + D7D81_02970 [msmG]/D7D81_14900 [msmG]/D7D81_17585 [msmG] + D7D81_02965 [msmF]/D7D81_14905 [msmF]/D7D81_17590 [msmF] + D7D81_02960 [msmE]/D7D81_14895 [msmE]/D7D81_17595 [msmE] (relation type not given).
Lactose/L-Arabinose is linked to the complex of D7D81_16440 [lacG] + D7D81_16445 [lacF] + D7D81_16450 [lacE] (relation type not given).
Mannitol/D-Sorbitol is linked to ugpC (relation type not given).
D-Methionine is linked to the complex of D7D81_14810 [metN] + D7D81_14805 [metI] + D7D81_14800 [metQ] (relation type not given).
Sucrose/Maltose/alpha,alpha-Trehalose is linked to the complex of D7D81_00395 [aglE] + ugpC + D7D81_00385 [aglG] + D7D81_00390 [aglF] (relation type not given).
Aldotetraouronic acid is linked to the complex of D7D81_17535 [lplC] + D7D81_17540 [lplB] + D7D81_17545 [lplA] (relation type not given).
Oligopeptide is linked to the complex of D7D81_16735 [oppF] + D7D81_16740 [oppD] + D7D81_16745 [oppC] + D7D81_16750 [oppB] + D7D81_16755 [oppA] (relation type not given).
alpha,alpha-Trehalose/Maltose is linked to the complex of D7D81_04115 [thuG]/D7D81_18160 [thuG] + D7D81_04110 [thuF]/D7D81_18165 [thuF] + D7D81_04105 [thuE]/D7D81_18170 [thuE]/D7D81_18760 [thuE] (relation type not given).
Cellobiose is linked to the complex of ugpC + D7D81_06600 [cebG] + D7D81_06595 [cebF] + D7D81_06590 [cebE] (relation type not given).
alpha-1,5-L-Arabinobiose/alpha-1,5-L-Arabinotriose/alpha-1,5-L-Arabinotetraose is linked to the complex of ugpC + D7D81_18665 [araQ] + D7D81_18670 [araP] + D7D81_18675 [araN] (relation type not given).
Chitobiose is linked to ugpC (relation type not given).
D-Glucose/D-Mannose is linked to ugpC (relation type not given).
Adenosine/Inosine/Uridine is linked to the complex of D7D81_02175 [bmpA]/D7D81_13440 [bmpA]/D7D81_16245 [bmpA] + D7D81_02160 [nupC]/D7D81_13425 [nupC]/D7D81_16230 [nupC] + D7D81_02170 [nupA]/D7D81_13435 [nupA]/D7D81_16240 [nupA] + D7D81_02165 [nupB]/D7D81_13430 [nupB]/D7D81_16235 [nupB] (relation type not given).
Zinc cation is linked to the complex of D7D81_15260 [znuC] + D7D81_15255 [znuB] + D7D81_15265 [znuA] (relation type not given).
Zinc cation/Manganese/Fe2+ is linked to the complex of D7D81_15835 [troB] + D7D81_15825 [troD] + D7D81_15830 [troC] + D7D81_15840 [troA] (relation type not given).
L-Arabinose is linked to the complex of D7D81_01375 [araG] + araH + D7D81_01380 [araF] (relation type not given).
AI-2/D-Ribose/D-Xylose is linked to the complex of D7D81_00165 [rbsA] group (D7D81_00165 [rbsA], D7D81_01475 [rbsA], D7D81_01985 [rbsA], D7D81_03275 [rbsA], D7D81_03880 [rbsA], D7D81_03960 [rbsA], D7D81_04280 [rbsA], D7D81_04530 [rbsA], D7D81_04545 [rbsA], D7D81_06875 [rbsA], D7D81_08775 [rbsA], D7D81_08820 [rbsA], D7D81_09170 [rbsA], D7D81_10345 [rbsA], D7D81_10385 [rbsA], D7D81_12250 [rbsA], D7D81_17665 [rbsA], D7D81_17865 [rbsA], D7D81_18790 [rbsA]) + D7D81_00160 [rbsC] group (D7D81_00160 [rbsC], D7D81_00170 [rbsC], D7D81_01470 [rbsC], D7D81_01980 [rbsC], D7D81_03280 [rbsC], D7D81_03885 [rbsC], D7D81_03965 [rbsC], D7D81_04285 [rbsC], D7D81_04520 [rbsC], D7D81_04535 [rbsC], D7D81_06880 [rbsC], D7D81_08780 [rbsC], D7D81_08825 [rbsC], D7D81_09175 [rbsC], D7D81_10350 [rbsC], D7D81_10390 [rbsC], D7D81_12255 [rbsC], D7D81_17650 [rbsC], D7D81_17660 [rbsC], D7D81_17860 [rbsC], D7D81_18785 [rbsC]) + D7D81_00175 [rbsB] group (D7D81_00175 [rbsB], D7D81_01480 [rbsB], D7D81_01990 [rbsB], D7D81_03285 [rbsB], D7D81_03890 [rbsB], D7D81_03970 [rbsB], D7D81_04290 [rbsB], D7D81_04525 [rbsB], D7D81_06870 [rbsB], D7D81_08785 [rbsB], D7D81_08815 [rbsB], D7D81_09165 [rbsB], D7D81_10335 [rbsB], D7D81_10380 [rbsB], D7D81_12245 [rbsB], D7D81_12260 [rbsB], D7D81_17655 [rbsB], D7D81_17870 [rbsB], D7D81_18780 [rbsB], D7D81_18895 [rbsB]) (relation type not given).
D-Galactofuranose is linked to the complex of D7D81_07170 [ytfQ] + D7D81_07175 [ytfR] + yjfF/D7D81_07180 [ytfT] (relation type not given).
Cobalt ion is linked to the complex of cbiQ + cbiM + D7D81_15870 [cbiO] (relation type not given).
Nickel is linked to the complex of cbiQ + cbiM + D7D81_15870 [cbiO] + D7D81_16130 [cbiK] (relation type not given).
Biotin is linked to D7D81_09595 [bioY] (relation type not given).
D-Allose is linked to the complex of D7D81_03630 [alsA] + D7D81_03635 [alsC] + D7D81_03625 [alsB] (relation type not given).
D-Rhamnose is linked to the complex of D7D81_03855 [rhaT] + D7D81_03865 [rhaQ] + D7D81_03860 [rhaP] + rhaS (relation type not given).
Erythritol is linked to the complex of D7D81_15155 [eryE] + D7D81_15150 [eryF] + D7D81_15165 [eryG] (relation type not given).
Xylitol is linked to the complex of D7D81_01060 [xltA] + D7D81_01055 [xltB] + D7D81_01050 [xltC] (relation type not given).
Biotin is linked to the complex of D7D81_07425 [ecfT]/D7D81_18015 [ecfT]/D7D81_19010 [ecfT] + D7D81_18010 [ecfA1]/D7D81_19020 [ecfA1] + D7D81_09595 [bioY] + D7D81_18005 [ecfA2]/D7D81_19015 [ecfA2] (relation type not given).
sn-Glycerol 3-phosphate is linked to the complex of D7D81_02995 [ugpE]/D7D81_18390 [ugpE] + D7D81_02990 [ugpA]/D7D81_18395 [ugpA] + D7D81_02985 [ugpB]/D7D81_18400 [ugpB] (relation type not given).
myo-Inositol is linked to the complex of D7D81_02920 [inositol transport system ATP-binding protein] + D7D81_02925 [inositol transport system permease protein] + D7D81_02930 [inositol transport system substrate-binding protein] (relation type not given).

[Genes]
D7D81_16300: tungsten ABC transporter substrate-binding protein [K05772]
D7D81_16295: ABC transporter permease subunit [K05773]
D7D81_16290: ATP-binding cassette domain-containing protein [K06857; EC 7.3.2.6]
D7D81_16510: aliphatic sulfonate ABC transporter substrate-binding protein [K15551]
D7D81_16515: ABC transporter permease subunit [K15552]
D7D81_16505: ABC transporter ATP-binding protein [K10831; EC 7.6.2.7]
D7D81_16555: ABC transporter substrate-binding protein [K15553]
D7D81_16550: ABC transporter permease subunit [K15554]
D7D81_16545: ABC transporter ATP-binding protein [K15555; EC 7.6.2.14]
modA (D7D81_06110): molybdate ABC transporter substrate-binding protein [K02020]
modB (D7D81_06115): molybdate ABC transporter permease subunit [K02018]
D7D81_06120: ATP-binding cassette domain-containing protein [K02017; EC 7.3.2.5]
D7D81_01000: ABC transporter substrate-binding protein [K02012]
D7D81_01015: ABC transporter substrate-binding protein [K02012]
D7D81_01705: ABC transporter substrate-binding protein [K02012]
D7D81_14945: extracellular solute-binding protein [K02012]
D7D81_00995: iron ABC transporter permease [K02011]
D7D81_14950: iron ABC transporter permease [K02011]
D7D81_00990: ABC transporter ATP-binding protein [K02010; EC 7.2.2.7]
D7D81_14955: ABC transporter ATP-binding protein [K02010; EC 7.2.2.7]
D7D81_16420: glycine/betaine ABC transporter substrate-binding protein [K02002]
D7D81_16415: proline/glycine betaine ABC transporter permease [K02001]
D7D81_16410: glycine betaine/L-proline ABC transporter ATP-binding protein [K02000; EC 7.6.2.9]
ugpC (D7D81_00150): sn-glycerol-3-phosphate ABC transporter ATP-binding protein UgpC [K10112; EC 7.5.2.-]
D7D81_00370: extracellular solute-binding protein [K15770]
D7D81_00365: ABC transporter permease subunit [K15771]
D7D81_00360: sugar ABC transporter permease [K15772]
D7D81_02960: carbohydrate ABC transporter substrate-binding protein [K10117]
D7D81_14895: extracellular solute-binding protein [K10117]
D7D81_17595: extracellular solute-binding protein [K10117]
D7D81_02965: sugar ABC transporter permease [K10118]
D7D81_14905: sugar ABC transporter permease [K10118]
D7D81_17590: sugar ABC transporter permease [K10118]
D7D81_02970: carbohydrate ABC transporter permease [K10119]
D7D81_14900: carbohydrate ABC transporter permease [K10119]
D7D81_17585: carbohydrate ABC transporter permease [K10119]
D7D81_16450: extracellular solute-binding protein [K10188]
D7D81_16445: sugar ABC transporter permease [K10189]
D7D81_16440: carbohydrate ABC transporter permease [K10190]
D7D81_00395: carbohydrate ABC transporter substrate-binding protein [K10232]
D7D81_00390: sugar ABC transporter permease [K10233]
D7D81_00385: carbohydrate ABC transporter permease [K10234]
D7D81_17545: extracellular solute-binding protein [K17318]
D7D81_17540: sugar ABC transporter permease [K17319]
D7D81_17535: carbohydrate ABC transporter permease [K17320]
D7D81_04105: ABC transporter substrate-binding protein [K10236]
D7D81_18170: extracellular solute-binding protein [K10236]
D7D81_18760: ABC transporter substrate-binding protein [K10236]
D7D81_04110: sugar ABC transporter permease [K10237]
D7D81_18165: sugar ABC transporter permease [K10237]
D7D81_04115: carbohydrate ABC transporter permease [K10238]
D7D81_18160: carbohydrate ABC transporter permease [K10238]
D7D81_06590: extracellular solute-binding protein [K10240]
D7D81_06595: sugar ABC transporter permease [K10241]
D7D81_06600: carbohydrate ABC transporter permease [K10242]
D7D81_18675: sugar ABC transporter substrate-binding protein [K17234]
D7D81_18670: sugar ABC transporter permease [K17235]
D7D81_18665: carbohydrate ABC transporter permease [K17236]
D7D81_18880: sugar ABC transporter substrate-binding protein [K10546]
D7D81_18870: sugar ABC transporter permease [K10547]
D7D81_18875: sugar ABC transporter ATP-binding protein [K10548; EC 7.5.2.-]
D7D81_02175: BMP family ABC transporter substrate-binding protein [K07335]
D7D81_13440: BMP family ABC transporter substrate-binding protein [K07335]
D7D81_16245: BMP family ABC transporter substrate-binding protein [K07335]
D7D81_02165: ABC transporter permease [K23535]
D7D81_13430: ABC transporter permease [K23535]
D7D81_16235: ABC transporter permease [K23535]
D7D81_02160: ABC transporter permease [K23536]
D7D81_13425: ABC transporter permease [K23536]
D7D81_16230: ABC transporter permease [K23536]
D7D81_02170: ABC transporter ATP-binding protein [K23537]
D7D81_13435: ABC transporter ATP-binding protein [K23537]
D7D81_16240: ABC transporter ATP-binding protein [K23537]
D7D81_00175: hypothetical protein [K10439]
D7D81_01480: sugar ABC transporter substrate-binding protein [K10439]
D7D81_01990: LacI family transcriptional regulator [K10439]
D7D81_03285: sugar ABC transporter substrate-binding protein [K10439]
D7D81_03890: BMP family ABC transporter substrate-binding protein [K10439]
D7D81_03970: sugar ABC transporter substrate-binding protein [K10439]
D7D81_04290: D-ribose ABC transporter substrate-binding protein [K10439]
D7D81_04525: sugar ABC transporter substrate-binding protein [K10439]
D7D81_06870: sugar ABC transporter substrate-binding protein [K10439]
D7D81_08785: sugar ABC transporter substrate-binding protein [K10439]
D7D81_08815: LacI family transcriptional regulator [K10439]
D7D81_09165: sugar ABC transporter substrate-binding protein [K10439]
D7D81_10335: LacI family transcriptional regulator [K10439]
D7D81_10380: sugar ABC transporter substrate-binding protein [K10439]
D7D81_12245: hypothetical protein [K10439]
D7D81_12260: LacI family transcriptional regulator [K10439]
D7D81_17655: sugar ABC transporter substrate-binding protein [K10439]
D7D81_17870: sugar ABC transporter substrate-binding protein [K10439]
D7D81_18780: D-ribose ABC transporter substrate-binding protein [K10439]
D7D81_18895: sugar ABC transporter substrate-binding protein [K10439]
D7D81_00160: ABC transporter permease [K10440]
D7D81_00170: ABC transporter permease [K10440]
D7D81_01470: ABC transporter permease [K10440]
D7D81_01980: ribose ABC transporter permease [K10440]
D7D81_03280: ABC transporter permease [K10440]
D7D81_03885: ABC transporter permease [K10440]
D7D81_03965: ABC transporter permease [K10440]
D7D81_04285: ribose ABC transporter permease [K10440]
D7D81_04520: ABC transporter permease [K10440]
D7D81_04535: ABC transporter permease [K10440]
D7D81_06880: ABC transporter permease [K10440]
D7D81_08780: ABC transporter permease [K10440]
D7D81_08825: ABC transporter permease [K10440]
D7D81_09175: ABC transporter permease [K10440]
D7D81_10350: ABC transporter permease [K10440]
D7D81_10390: ABC transporter permease [K10440]
D7D81_12255: ribose ABC transporter permease [K10440]
D7D81_17650: hypothetical protein [K10440]
D7D81_17660: ABC transporter permease [K10440]
D7D81_17860: ABC transporter permease [K10440]
D7D81_18785: ribose ABC transporter permease [K10440]
D7D81_00165: sugar ABC transporter ATP-binding protein [K10441; EC 7.5.2.7]
D7D81_01475: sugar ABC transporter ATP-binding protein [K10441; EC 7.5.2.7]
D7D81_01985: sugar ABC transporter ATP-binding protein [K10441; EC 7.5.2.7]
D7D81_03275: sugar ABC transporter ATP-binding protein [K10441; EC 7.5.2.7]
D7D81_03880: sugar ABC transporter ATP-binding protein [K10441; EC 7.5.2.7]
D7D81_03960: sugar ABC transporter ATP-binding protein [K10441; EC 7.5.2.7]
D7D81_04280: sugar ABC transporter ATP-binding protein [K10441; EC 7.5.2.7]
D7D81_04530: sugar ABC transporter ATP-binding protein [K10441; EC 7.5.2.7]
D7D81_04545: sugar ABC transporter ATP-binding protein [K10441; EC 7.5.2.7]
D7D81_06875: sugar ABC transporter ATP-binding protein [K10441; EC 7.5.2.7]
D7D81_08775: sugar ABC transporter ATP-binding protein [K10441; EC 7.5.2.7]
D7D81_08820: sugar ABC transporter ATP-binding protein [K10441; EC 7.5.2.7]
D7D81_09170: sugar ABC transporter ATP-binding protein [K10441; EC 7.5.2.7]
D7D81_10345: sugar ABC transporter ATP-binding protein [K10441; EC 7.5.2.7]
D7D81_10385: sugar ABC transporter ATP-binding protein [K10441; EC 7.5.2.7]
D7D81_12250: sugar ABC transporter ATP-binding protein [K10441; EC 7.5.2.7]
D7D81_17665: sugar ABC transporter ATP-binding protein [K10441; EC 7.5.2.7]
D7D81_17865: sugar ABC transporter ATP-binding protein [K10441; EC 7.5.2.7]
D7D81_18790: sugar ABC transporter ATP-binding protein [K10441; EC 7.5.2.7]
D7D81_04275: D-ribose pyranase [K06726; EC 5.4.99.62]
D7D81_10365: D-ribose pyranase [K06726; EC 5.4.99.62]
D7D81_15140: D-ribose pyranase [K06726; EC 5.4.99.62]
D7D81_01380: arabinose ABC transporter substrate-binding protein [K10537]
araH (D7D81_01370): L-arabinose ABC transporter permease AraH [K10538]
D7D81_01375: ATP-binding cassette domain-containing protein [K10539; EC 7.5.2.12]
D7D81_07170: ABC transporter substrate-binding protein [K23508]
D7D81_07180: ABC transporter permease [K23509]
yjfF (D7D81_07185): sugar ABC transporter permease YjfF [K23509]
D7D81_07175: sugar ABC transporter ATP-binding protein [K10820; EC 7.5.2.9]
D7D81_03625: D-allose transporter substrate-binding protein [K10549]
D7D81_03635: D-allose ABC transporter permease [K10550]
D7D81_03630: sugar ABC transporter ATP-binding protein [K10551; EC 7.5.2.8]
rhaS (D7D81_03870): rhamnose ABC transporter substrate-binding protein [K10559]
D7D81_03860: ABC transporter permease [K10560]
D7D81_03865: ABC transporter permease [K10561]
D7D81_03855: sugar ABC transporter ATP-binding protein [K10562; EC 7.5.2.-]
D7D81_15165: D-ribose ABC transporter substrate-binding protein [K17202]
D7D81_15150: ABC transporter permease [K17203]
D7D81_15155: sugar ABC transporter ATP-binding protein [K17204]
D7D81_01050: sugar ABC transporter substrate-binding protein [K17205]
D7D81_01055: ABC transporter permease [K17206]
D7D81_01060: sugar ABC transporter ATP-binding protein [K17207]
D7D81_02930: sugar ABC transporter substrate-binding protein [K17213]
D7D81_02925: ABC transporter permease [K17214]
D7D81_02920: sugar ABC transporter ATP-binding protein [K17215]
D7D81_02985: ABC transporter substrate-binding protein [K05813]
D7D81_18400: ABC transporter substrate-binding protein [K05813]
D7D81_02990: sugar ABC transporter permease [K05814]
D7D81_18395: sugar ABC transporter permease [K05814]
D7D81_02995: ABC transporter permease subunit [K05815]
D7D81_18390: carbohydrate ABC transporter permease [K05815]
D7D81_00700: phosphate ABC transporter substrate-binding protein [K02040]
D7D81_09045: phosphate ABC transporter substrate-binding protein [K02040]
pstC (D7D81_00695): phosphate ABC transporter permease subunit PstC [K02037]
pstC (D7D81_09050): phosphate ABC transporter permease subunit PstC [K02037]
pstA (D7D81_00690): phosphate ABC transporter permease PstA [K02038]
D7D81_09055: ABC transporter permease subunit [K02038]
D7D81_00665: phosphate ABC transporter ATP-binding protein [K02036; EC 7.3.2.1]
D7D81_09060: phosphate ABC transporter ATP-binding protein [K02036; EC 7.3.2.1]
D7D81_01220: hypothetical protein [K01999]
D7D81_06385: amino acid ABC transporter substrate-binding protein [K01999]
D7D81_07795: hypothetical protein [K01999]
D7D81_01215: branched-chain amino acid ABC transporter permease [K01997]
D7D81_06390: branched-chain amino acid ABC transporter permease [K01997]
D7D81_01210: branched-chain amino acid ABC transporter permease [K01998]
D7D81_06395: branched-chain amino acid ABC transporter permease [K01998]
D7D81_01205: ABC transporter ATP-binding protein [K01995]
D7D81_06380: ABC transporter ATP-binding protein [K01995]
D7D81_01200: ABC transporter ATP-binding protein [K01996]
D7D81_17975: ABC transporter ATP-binding protein [K01996]
D7D81_14800: MetQ/NlpA family ABC transporter substrate-binding protein [K02073]
D7D81_14805: ABC transporter permease [K02072]
D7D81_14810: methionine ABC transporter ATP-binding protein [K02071]
D7D81_16755: peptide ABC transporter substrate-binding protein [K15580]
D7D81_16750: ABC transporter permease [K15581]
D7D81_16745: ABC transporter permease [K15582]
D7D81_16740: ABC transporter ATP-binding protein [K15583]
D7D81_16735: ATP-binding cassette domain-containing protein [K10823]
D7D81_15265: ABC transporter substrate-binding protein [K09815]
D7D81_15255: metal ABC transporter permease [K09816]
D7D81_15260: metal ABC transporter ATP-binding protein [K09817; EC 7.2.2.20]
D7D81_15840: manganese transporter [K11707]
D7D81_15830: metal ABC transporter permease [K11708]
D7D81_15825: metal ABC transporter permease [K11709]
D7D81_15835: metal ABC transporter ATP-binding protein [K11710; EC 7.2.2.5]
cbiM (D7D81_15755): cobalt transporter CbiM [K02007]
cbiM (D7D81_15885): cobalt transporter CbiM [K02007]
cbiQ (D7D81_15875): cobalt ECF transporter T component CbiQ [K02008]
D7D81_15870: ABC transporter ATP-binding protein [K02006]
D7D81_16130: DUF4198 domain-containing protein [K10094]
D7D81_15750: hypothetical protein [K16915]
D7D81_15880: hypothetical protein [K16915]
D7D81_09595: biotin transporter BioY [K03523]
D7D81_07425: energy-coupling factor transporter transmembrane protein EcfT [K16785]
D7D81_18015: energy-coupling factor transporter transmembrane protein EcfT [K16785]
D7D81_19010: energy-coupling factor transporter transmembrane protein EcfT [K16785]
D7D81_18010: ATP-binding cassette domain-containing protein [K16786; EC 7.-.-.-]
D7D81_19020: energy-coupling factor transporter ATPase [K16786; EC 7.-.-.-]
D7D81_18005: ABC transporter ATP-binding protein [K16787; EC 7.-.-.-]
D7D81_19015: energy-coupling factor transporter ATPase [K16787; EC 7.-.-.-]
D7D81_13055: ABC transporter permease [K19310]
D7D81_13060: ABC transporter ATP-binding protein [K19309]
D7D81_00340: YjgP/YjgQ family permease [K11720]
D7D81_04875: YjgP/YjgQ family permease [K11720]
lptB (D7D81_04870): LPS export ABC transporter ATP-binding protein [K06861; EC 7.5.2.5]
D7D81_07935: hypothetical protein [K16905]
D7D81_07930: hypothetical protein [K16906]
D7D81_07925: ABC transporter ATP-binding protein [K16907; EC 7.6.2.-]
D7D81_05480: ATP-binding cassette domain-containing protein [K09812]
D7D81_15935: ABC transporter ATP-binding protein [K14698; EC 7.-.-.-]
D7D81_15950: ABC transporter ATP-binding protein [K14698; EC 7.-.-.-]
D7D81_15965: ABC transporter ATP-binding protein [K14698; EC 7.-.-.-]
D7D81_15930: ABC transporter ATP-binding protein [K14699; EC 7.-.-.-]
D7D81_15945: ABC transporter ATP-binding protein [K14699; EC 7.-.-.-]
D7D81_15955: ABC transporter ATP-binding protein [K14699; EC 7.-.-.-]
D7D81_04325: ABC transporter ATP-binding protein [K11085; EC 7.5.2.6]
D7D81_07670: ABC transporter ATP-binding protein [K18887]
D7D81_07675: ABC transporter ATP-binding protein [K18888]
